Histidine metabolism - Mycetomoellerius zeteki
KEGG pathway mzt00340
Organism: Mycetomoellerius zeteki (Eukaryotes > Animals > Insects > Hymenoptera)
The steps and any description are KEGG's general ones. This genome's genes are matched to them by orthology.
Only part of this genome's gene assignments is listed here.
Class: Metabolism > Amino acid metabolism

Reactions
  Imidazole-4-acetaldehyde => Imidazole-4-acetate. Imidazole-4-acetaldehyde + NAD+ + H2O <=> Imidazole-4-acetate + NADH + H+ (R04065, EC 1.2.1.3). Catalysed by aldehyde dehydrogenase (NAD+): Aldh (108722794), 108723521; aldehyde dehydrogenase family 7 member A1: Aldh7A1 (108720917).
  Carnosine => L-Histidine. Carnosine + H2O <=> beta-Alanine + L-Histidine (R01166, EC 3.4.13.18). Catalysed by cytosolic nonspecific dipeptidase: Cndp2 (108721380).
  L-Histidine => Histamine. L-Histidine <=> Histamine + CO2 (R01167, EC 4.1.1.22). Catalysed by histidine decarboxylase: Hdc (108722304).
  Carnosine => beta-Alanyl-N(pi)-methyl-L-histidine. S-Adenosyl-L-methionine + Carnosine <=> S-Adenosyl-L-homocysteine + beta-Alanyl-N(pi)-methyl-L-histidine (R02144, EC 2.1.1.22). Catalysed by carnosine N-methyltransferase: 108726675.
